Organism: Xenorhabdus koppenhoeferi. Proteins placed by automatic annotation (unreviewed entries).

Sub-pathway: protein N(6)-(lipoyl)lysine from octanoyl-[acyl-carrier-protein]
Step 1 of 2: lipoyl(octanoyl) transferase (EC 2.3.1.181). Genes: lipB (SAMN05421784_1165, A0A1I7HRR8)
  octanoyl-[ACP] + L-lysyl-[protein] = N(6)-octanoyl-L-lysyl-[protein] + holo-[ACP] + H(+) [RHEA:17665]
Step 2 of 2: lipoyl synthase (EC 2.8.1.8). Genes: lipA (SAMN05421784_1164, A0A1I7HRT4)
  [[Fe-S] cluster scaffold protein carrying a second [4Fe-4S](2+) cluster] + N(6)-octanoyl-L-lysyl-[protein] + 2 oxidized [2Fe-2S]-[ferredoxin] + 2 S-adenosyl-L-methionine + 4 H(+) = [[Fe-S] cluster scaffold protein] + N(6)-[(R)-dihydrolipoyl]-L-lysyl-[protein] + 4 Fe(3+) + 2 hydrogen sulfide + 2 5'-deoxyadenosine + 2 L-methionine + 2 reduced [2Fe-2S]-[ferredoxin] [RHEA:16585]

Pathway: protein lipoylation via endogenous pathway (protein modification) in Xenorhabdus koppenhoeferi.
